Homologous recombination - Acinetobacter lanii
KEGG pathway alj03440
Organism: Acinetobacter lanii (Prokaryotes > Bacteria > other Gammaproteobacteria > Acinetobacter)
Projected from a reference pathway through KEGG orthologs, so not all of it need apply to this organism.
Class: Genetic Information Processing > Replication and repair

[Genes]
- recJ (G8D99_00845): single-stranded-DNA-specific exonuclease RecJ [K07462; EC 3.1.-.-]
- ssb (G8D99_00985): single-stranded DNA-binding protein [K03111]
- recF (G8D99_00015): DNA replication/repair protein RecF [K03629]
- recO (G8D99_10005): DNA repair protein RecO [K03584]
- recR (G8D99_08910): recombination protein RecR [K06187]
- recA (G8D99_07125): recombinase RecA [K03553]
- polA (G8D99_12575): DNA polymerase I [K02335; EC 2.7.7.7]
- ruvA (G8D99_04965): Holliday junction branch migration protein RuvA [K03550]
- ruvB (G8D99_04960): Holliday junction branch migration DNA helicase RuvB [K03551; EC 5.6.2.4]
- ruvC (G8D99_06605): crossover junction endodeoxyribonuclease RuvC [K01159; EC 3.1.21.10]
- recG (G8D99_01800): ATP-dependent DNA helicase RecG [K03655; EC 5.6.2.4]
- G8D99_01470: UvrD-helicase domain-containing protein [K03582; EC 3.1.11.5]
- G8D99_01465: exodeoxyribonuclease V subunit gamma [K03583; EC 3.1.11.5]
- recD (G8D99_01475): exodeoxyribonuclease V subunit alpha [K03581; EC 3.1.11.5]
- dnaE (G8D99_09440): DNA polymerase III subunit alpha [K02337; EC 2.7.7.7]
- G8D99_00010: DNA polymerase III subunit beta [K02338; EC 2.7.7.7]
- dnaX (G8D99_09275): DNA polymerase III subunit gamma/tau [K02343; EC 2.7.7.7]
- holA (G8D99_02430): DNA polymerase III subunit delta [K02340; EC 2.7.7.7]
- G8D99_06020: DNA polymerase III subunit delta' [K02341; EC 2.7.7.7]
- dnaQ (G8D99_10745): DNA polymerase III subunit epsilon [K14159; EC 3.1.26.4, 2.7.7.7]
- G8D99_14445: DNA polymerase III subunit chi [K02339; EC 2.7.7.7]
- G8D99_01525: primosomal protein N' [K04066; EC 5.6.2.4]
